One subsystem of EMBL GEMs Pedobacter agri PB92, a genome-scale metabolic model of Pedobacter agri PB92: 12 reactions and 6 genes.
The model file names no subsystems; reactions are grouped by the subsystem or pathway that their identifiers have in BiGG, VMH, KEGG or MetaCyc, so a group may be only a fragment of its pathway.

reaction | equation | compartment | EC | gene rule | PMID
Murein D,D-carboxypeptidase (murein5p3p) (periplasm) | H2O + Two linked disacharide pentapeptide and tripeptide murein units (uncrosslinked, middle of chain) -> D-Alanine + Two linked disacharide tetrapeptide and tripeptide murein units (uncrosslinked, middle of chain) | periplasm | 3.4.16.4 | WP_010600927.1 | -
Murein L,D-carboxypeptidase (murein4p3p) (periplasm) | H2O + Two linked disacharide tetrapeptide and tripeptide murein units (uncrosslinked, middle of chain) -> D-Alanine + Two linked disacharide tripeptide murein units (uncrosslinked, middle of chain) | periplasm | 3.4.17.13 | - | -
Murein polymerizing transglycosylase | 2 Undecaprenyl-diphospho-N-acetylmuramoyl-(N-acetylglucosamine)-L-ala-D-glu-meso-2,6-diaminopimeloyl-D-ala-D-ala [cytosol] -> 2 H+ [cytosol] + 2 Undecaprenyl diphosphate [cytosol] + Two linked disacharide pentapeptide murein units (uncrosslinked, middle of chain) [periplasm] | several | - | mtgA or OQZ29_RS11630 or OQZ29_RS02560 or OQZ29_RS20160 | -
Murein crosslinking transpeptidase 1A:(A2pm->D-ala) (periplasm) | Two linked disacharide pentapeptide murein units (uncrosslinked, middle of chain) -> D-Alanine + Two disacharide linked murein units, pentapeptide crosslinked tetrapeptide (A2pm->D-ala) (middle of chain) | periplasm | - | OQZ29_RS11630 or mrdA | -
Murein D,D-carboxypeptidase (murein5px4p) (periplasm) | H2O + Two disacharide linked murein units, pentapeptide crosslinked tetrapeptide (A2pm->D-ala) (middle of chain) -> D-Alanine + Two disacharide linked murein units, tetrapeptide corsslinked tetrapeptide (A2pm->D-ala) (middle of chain) | periplasm | 3.4.16.4 | WP_010600927.1 | -
Murein crosslinking transpeptidase 1B:(A2pm->A2pm) (periplasm) | Two linked disacharide pentapeptide murein units (uncrosslinked, middle of chain) -> D-Alanyl-D-alanine + Two disacharide linked murein units, pentapeptide corsslinked tripeptide (A2pm->A2pm) (middle of chain) | periplasm | - | OQZ29_RS11630 or mrdA | -
Murein D,D-carboxypeptidase (murein5p5p) (periplasm) | H2O + Two linked disacharide pentapeptide murein units (uncrosslinked, middle of chain) -> D-Alanine + Two linked disacharide pentapeptide and tetrapeptide murein units (uncrosslinked, middle of chain) | periplasm | 3.4.16.4 | WP_010600927.1 | -
Murein D,D-carboxypeptidase (murein5p4p) (periplasm) | H2O + Two linked disacharide pentapeptide and tetrapeptide murein units (uncrosslinked, middle of chain) -> D-Alanine + Two linked disacharide tetrapeptide murein units (uncrosslinked, middle of chain) | periplasm | 3.4.16.4 | WP_010600927.1 | -
Murein L,D-carboxypeptidase (murein4p4p) (periplasm) | H2O + Two linked disacharide tetrapeptide murein units (uncrosslinked, middle of chain) -> D-Alanine + Two linked disacharide tetrapeptide and tripeptide murein units (uncrosslinked, middle of chain) | periplasm | 3.4.17.13 | - | -
Murein polymerizing transglycosylase 2 (three linked units) | Undecaprenyl-diphospho-N-acetylmuramoyl-(N-acetylglucosamine)-L-ala-D-glu-meso-2,6-diaminopimeloyl-D-ala-D-ala [cytosol] + Two linked disacharide pentapeptide murein units (uncrosslinked, middle of chain) [periplasm] -> H+ [cytosol] + Undecaprenyl diphosphate [cytosol] + Three linked disacharide pentapeptide murein units (uncrosslinked, middle of chain) [periplasm] | several | - | mtgA or OQZ29_RS11630 | -
Murein crosslinking transpeptidase 1A:(A2pm->D-ala) (periplasm) | Three linked disacharide pentapeptide murein units (uncrosslinked, middle of chain) -> 2 D-Alanine + Three disacharide linked murein units (pentapeptide crosslinked tetrapeptide (A2pm->D-ala) tetrapeptide corsslinked tetrapeptide (A2pm->D-ala)) (middle of chain) | periplasm | - | OQZ29_RS11630 or mrdA | -
Murein D,D-carboxypeptidase (murein5px4px4p) (periplasm) | H2O + Three disacharide linked murein units (pentapeptide crosslinked tetrapeptide (A2pm->D-ala) tetrapeptide corsslinked tetrapeptide (A2pm->D-ala)) (middle of chain) -> D-Alanine + Three disacharide linked murein units (tetrapeptide crosslinked tetrapeptide (A2pm->D-ala) & tetrapeptide corsslinked tetrapeptide (A2pm->D-ala)) (middle of chain) | periplasm | 3.4.16.4 | WP_010600927.1 | -

Genes: OQZ29_RS11630, mrdA, WP_010600927.1, mtgA, OQZ29_RS02560, OQZ29_RS20160

Subsystem: Murein Biosynthesis